Purine nucleoside salvage in Pseudazoarcus pumilus

Class: Purine metabolism. Proteins placed by automatic annotation (unreviewed entries).

Member: purine-nucleoside phosphorylase (EC 2.4.2.1). Genes: C0099_07920 (A0A2I6S6H6)
  a purine D-ribonucleoside + phosphate = a purine nucleobase + alpha-D-ribose 1-phosphate [RHEA:19805]
